# Lipid metabolism > lipid trafficking > endoplasmic reticulum-plastid lipid transfer > TGD lipid importer complex

Organism: Arabidopsis thaliana
Source: MapMan bin assignment (MapMan store resource 532)

Lipid metabolism > lipid trafficking > endoplasmic reticulum-plastid lipid transfer > TGD lipid importer complex > permease component TGD1 (1):
- ABCI14 (trigalactosyldiacylglycerol 1)

Lipid metabolism > lipid trafficking > endoplasmic reticulum-plastid lipid transfer > TGD lipid importer complex > substrate binding component TGD2 (1):
- ABCI15 (trigalactosyldiacylglycerol2)

Lipid metabolism > lipid trafficking > endoplasmic reticulum-plastid lipid transfer > TGD lipid importer complex > ATPase component TGD3 (1):
ABCI13

Identifier: 5.7.3.2
Parent bin: Lipid metabolism > lipid trafficking > endoplasmic reticulum-plastid lipid transfer
Child terms with annotated genes: Lipid metabolism > lipid trafficking > endoplasmic reticulum-plastid lipid transfer > TGD lipid importer complex > permease component TGD1 (1); Lipid metabolism > lipid trafficking > endoplasmic reticulum-plastid lipid transfer > TGD lipid importer complex > substrate binding component TGD2 (1); Lipid metabolism > lipid trafficking > endoplasmic reticulum-plastid lipid transfer > TGD lipid importer complex > ATPase component TGD3 (1)
